Organism: Strongyloides papillosus. Proteins placed by automatic annotation (unreviewed entries).

Sub-pathway: hypotaurine from L-cysteine
Step 1 of 2: cysteine dioxygenase (EC 1.13.11.20). Genes: A0A0N5B7B7
  L-cysteine + O2 = 3-sulfino-L-alanine + H(+) [RHEA:20441]

Pathway: taurine biosynthesis (organosulfur biosynthesis) in Strongyloides papillosus.
